Organism: Mycobacterium kumamotonense. Proteins placed by automatic annotation (unreviewed entries).

Sub-pathway: L-valine from pyruvate
Step 1 of 4: acetolactate synthase (EC 2.2.1.6). Genes: ACT18_21740 (A0A1B8SAA5), ACT18_17730 (A0A1B8SCB4), ACT18_17735 (A0A1B8SCG3), ACT18_04210 (A0A1B8SK03), ACT18_00070 (A0A1B8SL30)
  2 pyruvate + H(+) = (2S)-2-acetolactate + CO2 [RHEA:25249]
Step 2 of 4: ketol-acid reductoisomerase (NADP(+)) (EC 1.1.1.86); ketol-acid reductoisomerase [NAD(P)(+)] (EC 1.1.1.383). Genes: ilvC (ACT18_17740, A0A1B8SCF0)
  (2R)-2,3-dihydroxy-3-methylbutanoate + NADP(+) = (2S)-2-acetolactate + NADPH + H(+) [RHEA:22068]
  (2R,3R)-2,3-dihydroxy-3-methylpentanoate + NADP(+) = (S)-2-ethyl-2-hydroxy-3-oxobutanoate + NADPH + H(+) [RHEA:13493]
Step 3 of 4: dihydroxy-acid dehydratase (EC 4.2.1.9). Genes: ilvD (ACT18_21095, A0A1B8SAN7)
  (2R)-2,3-dihydroxy-3-methylbutanoate = 3-methyl-2-oxobutanoate + H2O [RHEA:24809]
  (2R,3R)-2,3-dihydroxy-3-methylpentanoate = (S)-3-methyl-2-oxopentanoate + H2O [RHEA:27694]
Step 4 of 4: branched-chain-amino-acid transaminase (EC 2.6.1.42). Genes: ACT18_20005 (A0A1B8SBA3)
  L-valine + 2-oxoglutarate = 3-methyl-2-oxobutanoate + L-glutamate [RHEA:24813]
  L-isoleucine + 2-oxoglutarate = (S)-3-methyl-2-oxopentanoate + L-glutamate [RHEA:24801]
  L-leucine + 2-oxoglutarate = 4-methyl-2-oxopentanoate + L-glutamate [RHEA:18321]

Pathway: L-valine biosynthesis (amino-acid biosynthesis) in Mycobacterium kumamotonense.
